MapMan bin: Amino acid metabolism > degradation > gamma-aminobutyrate (GABA) > succinate formation
Species: Micromonas commoda
Database: MapMan bin assignment (PLAZA 5.0)
Identifier: 4.2.2.2
Parent bin: Amino acid metabolism > degradation > gamma-aminobutyrate (GABA)
Child terms with annotated genes: Amino acid metabolism > degradation > gamma-aminobutyrate (GABA) > succinate formation > NAD-dependent succinic semialdehyde dehydrogenase (1)

Amino acid metabolism > degradation > gamma-aminobutyrate (GABA) > succinate formation > NAD-dependent succinic semialdehyde dehydrogenase (1):
MCO16G663
